Pathway: Novobiocin biosynthesis - Vibrio chagasii YSX05
KEGG pathway vcg00401
Organism: Vibrio chagasii YSX05
Genes are placed on KEGG's reference pathway by orthology. The organism may not use every step.
Only part of this genome's gene assignments is listed here.
Class: Metabolism > Biosynthesis of other secondary metabolites

Reactions:
L-Tyrosine <=> 3-(4-Hydroxyphenyl)pyruvate. L-Tyrosine + 2-Oxoglutarate <=> 3-(4-Hydroxyphenyl)pyruvate + L-Glutamate (R00734, EC 2.6.1.9). Catalysed by histidinol-phosphate aminotransferase: hisC (L0991_08090).
Prephenate => 3-(4-Hydroxyphenyl)pyruvate. Prephenate + NAD+ <=> 3-(4-Hydroxyphenyl)pyruvate + CO2 + NADH + H+ (R01728, EC 1.3.1.12). Catalysed by chorismate mutase / prephenate dehydrogenase: tyrA (L0991_10745).
